Lipopolysaccharide biosynthesis in Roseicitreum antarcticum

Class: Bacterial outer membrane biogenesis. Proteins placed by automatic annotation (unreviewed entries).

Member: 3-deoxy-8-phosphooctulonate synthase (EC 2.5.1.55). Genes: kdsA (SAMN04488238_103163, A0A1H2VSZ9)
  D-arabinose 5-phosphate + phosphoenolpyruvate + H2O = 3-deoxy-alpha-D-manno-2-octulosonate-8-phosphate + phosphate [RHEA:14053]
